A KEGG organism pathway
Organism: Variovorax xiamenensis (Prokaryotes > Bacteria > Betaproteobacteria > Variovorax)
Genes are placed on KEGG's reference pathway by orthology. The organism may not use every step.
Only part of this genome's gene assignments is listed here.

[Reaction sequence 1]
Step 1: L-Glutamate => gamma-L-Glutamyl-L-cysteine. ATP + L-Glutamate + L-Cysteine <=> ADP + Orthophosphate + gamma-L-Glutamyl-L-cysteine (R00894, EC 6.3.2.2). Catalysed by glutamate---cysteine ligase: gshA (SFB74_03010), gshA (SFB74_11165).
Step 2: gamma-L-Glutamyl-L-cysteine => Glutathione. ATP + gamma-L-Glutamyl-L-cysteine + Glycine <=> ADP + Orthophosphate + Glutathione (R00497, EC 6.3.2.3). Catalysed by glutathione synthase: gshB (SFB74_03020).

[Further reactions]
5-Oxoproline => L-Glutamate. ATP + 5-Oxoproline + 2 H2O <=> ADP + Orthophosphate + L-Glutamate (R00251, EC 3.5.2.9). Catalysed by 5-oxoprolinase (ATP-hydrolysing) subunit A: SFB74_31690; 5-oxoprolinase (ATP-hydrolysing) subunit B: pxpB (SFB74_27615).
NADPH + Glutathione disulfide => NADP+ + Glutathione. 2 Glutathione + NADP+ <=> Glutathione disulfide + NADPH + H+ (R00115, EC 1.8.1.7). Catalysed by glutathione reductase (NADPH): gorA (SFB74_30820).
NADP+ => NADPH. 6-Phospho-D-gluconate + NADP+ <=> D-Ribulose 5-phosphate + CO2 + NADPH + H+ (R01528, EC 1.1.1.44). Catalysed by 6-phosphogluconate dehydrogenase: gnd (SFB74_22120).
NADP+ => NADPH. beta-D-Glucose 6-phosphate + NADP+ <=> D-Glucono-1,5-lactone 6-phosphate + NADPH + H+ (R02736, EC 1.1.1.363, 1.1.1.49). Catalysed by glucose-6-phosphate 1-dehydrogenase: zwf (SFB74_06345).

The pathway described above: Glutathione metabolism - Variovorax xiamenensis
KEGG pathway vaw00480
Class: Metabolism > Metabolism of other amino acids

[Modules complete in this genome]
Glutathione biosynthesis, glutamate => glutathione (M00118)
